Molybdopterin biosynthesis in Peptidiphaga gingivicola

Class: Cofactor biosynthesis. Proteins placed by automatic annotation (unreviewed entries).

Member: molybdopterin molybdotransferase (EC 2.10.1.1). Genes: A4H34_05545 (A0A179B4G6)
  adenylyl-molybdopterin + molybdate = Mo-molybdopterin + AMP + H(+) [RHEA:35047]
Member: GTP 3',8-cyclase (EC 4.1.99.22). Genes: moaA (A4H34_01720, A0A179B2J6)
  GTP + AH2 + S-adenosyl-L-methionine = (8S)-3',8-cyclo-7,8-dihydroguanosine 5'-triphosphate + 5'-deoxyadenosine + L-methionine + A + H(+) [RHEA:49576]
Other members. Genes: A4H34_05540 (A0A179B637)
